Regulon: gene20152-v1.0-hybrid targets
Species: Fragaria vesca
Database: PlantRegMap
Method: promoter motif matches that lie in conserved elements or pass the FunTFBS conservation filter

Targets with a functional binding site (FunTFBS) (10):
gene00831-v1.0-hybrid, gene01102-v1.0-hybrid, gene09000-v1.0-hybrid, gene19224-v1.0-hybrid, gene19820-v1.0-hybrid, gene22112-v1.0-hybrid, gene22113-v1.0-hybrid, gene23923-v1.0-hybrid, gene26493-v1.0-hybrid, gene34319-v1.0-hybrid

Targets with a motif in a conserved element (34):
gene21318-v1.0-hybrid, gene18751-v1.0-hybrid, gene29221-v1.0-hybrid, gene25798-v1.0-hybrid, gene13168-v1.0-hybrid, gene29511-v1.0-hybrid, gene11519-v1.0-hybrid, gene28689-v1.0-hybrid, gene11549-v1.0-hybrid, gene18280-v1.0-hybrid, gene00189-v1.0-hybrid, gene00386-v1.0-hybrid, gene14105-v1.0-hybrid, gene12345-v1.0-hybrid, gene15025-v1.0-hybrid, gene30769-v1.0-hybrid, gene14526-v1.0-hybrid, gene29512-v1.0-hybrid, gene24446-v1.0-hybrid, gene11131-v1.0-hybrid, gene26865-v1.0-hybrid, gene08512-v1.0-hybrid, gene15049-v1.0-hybrid, gene21328-v1.0-hybrid, gene05625-v1.0-hybrid,
gene26730-v1.0-hybrid, gene10770-v1.0-hybrid, gene12320-v1.0-hybrid, gene03264-v1.0-hybrid, gene12735-v1.0-hybrid, gene05020-v1.0-hybrid, gene09147-v1.0-hybrid, gene29035-v1.0-hybrid, gene12324-v1.0-hybrid
